Cellular respiration > oxidative phosphorylation > NADH dehydrogenase complex > non-core modules > component NduFS6
Oryza alta, MapMan bin assignment (PLAZA 5.0)

Identifier: 2.4.1.4.5
Parent bin: Cellular respiration > oxidative phosphorylation > NADH dehydrogenase complex > non-core modules

Genes assigned to this bin (2):
- GWHGAZTO046814
- GWHGAZTO093652
